Organism: Panicum virgatum
Source: PlantRegMap (part 2 of 12)

Genes with the motif in their promoter, continued:
Pavir.1NG293500, Pavir.1NG293800, Pavir.1NG293900, Pavir.1NG294300, Pavir.1NG294600, Pavir.1NG294700, Pavir.1NG294800, Pavir.1NG297000, Pavir.1NG298200, Pavir.1NG298300, Pavir.1NG298900, Pavir.1NG299100, Pavir.1NG299900, Pavir.1NG300000, Pavir.1NG300200, Pavir.1NG300600, Pavir.1NG302600, Pavir.1NG303300, Pavir.1NG303800, Pavir.1NG304000, Pavir.1NG304200, Pavir.1NG304300, Pavir.1NG304500, Pavir.1NG305000, Pavir.1NG305800,
Pavir.1NG306100, Pavir.1NG307000, Pavir.1NG308600, Pavir.1NG309000, Pavir.1NG309900, Pavir.1NG310100, Pavir.1NG310300, Pavir.1NG311600, Pavir.1NG312100, Pavir.1NG312300, Pavir.1NG313600, Pavir.1NG314800, Pavir.1NG315400, Pavir.1NG315900, Pavir.1NG316000, Pavir.1NG316400, Pavir.1NG317200, Pavir.1NG317400, Pavir.1NG317600, Pavir.1NG318600, Pavir.1NG319200, Pavir.1NG319800, Pavir.1NG320400, Pavir.1NG321400, Pavir.1NG323400,
Pavir.1NG324300, Pavir.1NG324700, Pavir.1NG326300, Pavir.1NG326600, Pavir.1NG326800, Pavir.1NG327500, Pavir.1NG329100, Pavir.1NG329500, Pavir.1NG330100, Pavir.1NG330300, Pavir.1NG330700, Pavir.1NG330800, Pavir.1NG331700, Pavir.1NG332200, Pavir.1NG332600, Pavir.1NG333600, Pavir.1NG333700, Pavir.1NG334500, Pavir.1NG334700, Pavir.1NG334900, Pavir.1NG335000, Pavir.1NG336200, Pavir.1NG337000, Pavir.1NG337100, Pavir.1NG338600,
Pavir.1NG340200, Pavir.1NG340300, Pavir.1NG340900, Pavir.1NG341000, Pavir.1NG341700, Pavir.1NG341800, Pavir.1NG342200, Pavir.1NG342500, Pavir.1NG342800, Pavir.1NG342900, Pavir.1NG343100, Pavir.1NG343200, Pavir.1NG343300, Pavir.1NG343800, Pavir.1NG344300, Pavir.1NG345100, Pavir.1NG345600, Pavir.1NG345800, Pavir.1NG346400, Pavir.1NG346800, Pavir.1NG347100, Pavir.1NG347200, Pavir.1NG347900, Pavir.1NG348000, Pavir.1NG348200,
Pavir.1NG349300, Pavir.1NG349400, Pavir.1NG350200, Pavir.1NG350600, Pavir.1NG351100, Pavir.1NG351400, Pavir.1NG351500, Pavir.1NG351700, Pavir.1NG351800, Pavir.1NG352400, Pavir.1NG352600, Pavir.1NG353000, Pavir.1NG353100, Pavir.1NG353300, Pavir.1NG354000, Pavir.1NG354500, Pavir.1NG354600, Pavir.1NG354700, Pavir.1NG354900, Pavir.1NG356300, Pavir.1NG357200, Pavir.1NG360000, Pavir.1NG361400, Pavir.1NG363100, Pavir.1NG363200,
Pavir.1NG364000, Pavir.1NG364800, Pavir.1NG365200, Pavir.1NG365300, Pavir.1NG365400, Pavir.1NG365500, Pavir.1NG366700, Pavir.1NG367100, Pavir.1NG367200, Pavir.1NG367700, Pavir.1NG368100, Pavir.1NG369300, Pavir.1NG370700, Pavir.1NG371000, Pavir.1NG371300, Pavir.1NG371900, Pavir.1NG372000, Pavir.1NG372400, Pavir.1NG373400, Pavir.1NG373500, Pavir.1NG375000, Pavir.1NG377200, Pavir.1NG377400, Pavir.1NG377600, Pavir.1NG377900,
Pavir.1NG378400, Pavir.1NG378900, Pavir.1NG379200, Pavir.1NG379600, Pavir.1NG379800, Pavir.1NG380100, Pavir.1NG381300, Pavir.1NG382100, Pavir.1NG382200, Pavir.1NG382400, Pavir.1NG382500, Pavir.1NG382900, Pavir.1NG383100, Pavir.1NG383400, Pavir.1NG383500, Pavir.1NG384500, Pavir.1NG385400, Pavir.1NG386200, Pavir.1NG386600, Pavir.1NG386700, Pavir.1NG387000, Pavir.1NG387100, Pavir.1NG387300, Pavir.1NG387400, Pavir.1NG388000,
Pavir.1NG388800, Pavir.1NG389100, Pavir.1NG389200, Pavir.1NG389400, Pavir.1NG390800, Pavir.1NG391400, Pavir.1NG394300, Pavir.1NG394700, Pavir.1NG394800, Pavir.1NG395200, Pavir.1NG395500, Pavir.1NG396900, Pavir.1NG397900, Pavir.1NG398000, Pavir.1NG398100, Pavir.1NG398200, Pavir.1NG399000, Pavir.1NG399500, Pavir.1NG401000, Pavir.1NG401100, Pavir.1NG402400, Pavir.1NG404400, Pavir.1NG404600, Pavir.1NG404800, Pavir.1NG404900,
Pavir.1NG405300, Pavir.1NG407600, Pavir.1NG408300, Pavir.1NG408700, Pavir.1NG408800, Pavir.1NG409100, Pavir.1NG411100, Pavir.1NG411300, Pavir.1NG412100, Pavir.1NG412700, Pavir.1NG413300, Pavir.1NG413400, Pavir.1NG413900, Pavir.1NG414400, Pavir.1NG415600, Pavir.1NG416000, Pavir.1NG416600, Pavir.1NG417400, Pavir.1NG418500, Pavir.1NG419500, Pavir.1NG420000, Pavir.1NG421500, Pavir.1NG421900, Pavir.1NG422500, Pavir.1NG422600,
Pavir.1NG423000, Pavir.1NG424000, Pavir.1NG424700, Pavir.1NG425200, Pavir.1NG425300, Pavir.1NG425700, Pavir.1NG426100, Pavir.1NG426400, Pavir.1NG427300, Pavir.1NG427800, Pavir.1NG428000, Pavir.1NG428100, Pavir.1NG428400, Pavir.1NG429200, Pavir.1NG429300, Pavir.1NG430300, Pavir.1NG430600, Pavir.1NG430800, Pavir.1NG432200, Pavir.1NG433500, Pavir.1NG433800, Pavir.1NG433900, Pavir.1NG434100, Pavir.1NG434300, Pavir.1NG435400,
Pavir.1NG435800, Pavir.1NG436500, Pavir.1NG436900, Pavir.1NG437000, Pavir.1NG438800, Pavir.1NG439300, Pavir.1NG439600, Pavir.1NG439700, Pavir.1NG439800, Pavir.1NG440800, Pavir.1NG441400, Pavir.1NG443500, Pavir.1NG443800, Pavir.1NG444600, Pavir.1NG444900, Pavir.1NG445300, Pavir.1NG446300, Pavir.1NG446500, Pavir.1NG446600, Pavir.1NG448100, Pavir.1NG448800, Pavir.1NG449100, Pavir.1NG449600, Pavir.1NG451100, Pavir.1NG451200,
Pavir.1NG451300, Pavir.1NG451900, Pavir.1NG452100, Pavir.1NG453000, Pavir.1NG453200, Pavir.1NG453600, Pavir.1NG454000, Pavir.1NG454200, Pavir.1NG454300, Pavir.1NG454700, Pavir.1NG456100, Pavir.1NG456600, Pavir.1NG457500, Pavir.1NG457700, Pavir.1NG457800, Pavir.1NG457900, Pavir.1NG458100, Pavir.1NG458300, Pavir.1NG459600, Pavir.1NG460000, Pavir.1NG460300, Pavir.1NG460600, Pavir.1NG460800, Pavir.1NG461200, Pavir.1NG461300,
Pavir.1NG461600, Pavir.1NG463200, Pavir.1NG464700, Pavir.1NG465400, Pavir.1NG467200, Pavir.1NG467500, Pavir.1NG467900, Pavir.1NG468000, Pavir.1NG468300, Pavir.1NG469000, Pavir.1NG470500, Pavir.1NG470600, Pavir.1NG470700, Pavir.1NG471100, Pavir.1NG471400, Pavir.1NG471500, Pavir.1NG472800, Pavir.1NG473400, Pavir.1NG474100, Pavir.1NG474700, Pavir.1NG475000, Pavir.1NG476300, Pavir.1NG477000, Pavir.1NG477200, Pavir.1NG477300,
Pavir.1NG477700, Pavir.1NG477800, Pavir.1NG479100, Pavir.1NG480600, Pavir.1NG483800, Pavir.1NG484300, Pavir.1NG484500, Pavir.1NG485000, Pavir.1NG486100, Pavir.1NG486600, Pavir.1NG486700, Pavir.1NG487000, Pavir.1NG487100, Pavir.1NG489300, Pavir.1NG489400, Pavir.1NG489500, Pavir.1NG490000, Pavir.1NG490200, Pavir.1NG490300, Pavir.1NG490600, Pavir.1NG490700, Pavir.1NG491500, Pavir.1NG492700, Pavir.1NG494700, Pavir.1NG495200,
Pavir.1NG495800, Pavir.1NG496300, Pavir.1NG497900, Pavir.1NG498000, Pavir.1NG499200, Pavir.1NG499600, Pavir.1NG500200, Pavir.1NG500600, Pavir.1NG501500, Pavir.1NG501600, Pavir.1NG502300, Pavir.1NG502500, Pavir.1NG503700, Pavir.1NG503800, Pavir.1NG503900, Pavir.1NG505100, Pavir.1NG505800, Pavir.1NG506100, Pavir.1NG506300, Pavir.1NG508200, Pavir.1NG508600, Pavir.1NG509300, Pavir.1NG509400, Pavir.1NG509500, Pavir.1NG510600,
Pavir.1NG510700, Pavir.1NG510900, Pavir.1NG511100, Pavir.1NG511700, Pavir.1NG511800, Pavir.1NG512200, Pavir.1NG512300, Pavir.1NG512600, Pavir.1NG513600, Pavir.1NG513700, Pavir.1NG513800, Pavir.1NG514300, Pavir.1NG514900, Pavir.1NG515300, Pavir.1NG515500, Pavir.1NG516000, Pavir.1NG516500, Pavir.1NG516600, Pavir.1NG516700, Pavir.1NG517100, Pavir.1NG517200, Pavir.1NG517300, Pavir.1NG517400, Pavir.1NG518300, Pavir.1NG518700,
Pavir.1NG519400, Pavir.1NG519500, Pavir.1NG520000, Pavir.1NG520100, Pavir.1NG520800, Pavir.1NG521500, Pavir.1NG522100, Pavir.1NG522500, Pavir.1NG522700, Pavir.1NG522800, Pavir.1NG523100, Pavir.1NG523300, Pavir.1NG523900, Pavir.1NG524500, Pavir.1NG524900, Pavir.1NG525200, Pavir.1NG525300, Pavir.1NG525700, Pavir.1NG526700, Pavir.1NG527000, Pavir.1NG527100, Pavir.1NG529700, Pavir.1NG530200, Pavir.1NG530700, Pavir.1NG531200,
Pavir.1NG532400, Pavir.1NG532600, Pavir.1NG534100, Pavir.1NG534400, Pavir.1NG536700, Pavir.1NG536800, Pavir.1NG537100, Pavir.1NG537900, Pavir.1NG538800, Pavir.1NG540900, Pavir.1NG541400, Pavir.1NG541500, Pavir.1NG541800, Pavir.1NG542000, Pavir.1NG542500, Pavir.1NG542600, Pavir.1NG543100, Pavir.1NG543200, Pavir.1NG543700, Pavir.1NG544000, Pavir.1NG544500, Pavir.1NG544600, Pavir.1NG545100, Pavir.1NG545500, Pavir.1NG545900,
Pavir.1NG546400, Pavir.1NG546500, Pavir.1NG546600, Pavir.1NG547800, Pavir.1NG548100, Pavir.1NG549200, Pavir.1NG549500, Pavir.1NG550300, Pavir.1NG550400, Pavir.1NG550500, Pavir.1NG551000, Pavir.1NG551100, Pavir.1NG551400, Pavir.1NG552000, Pavir.1NG552300, Pavir.1NG552400, Pavir.1NG553400, Pavir.1NG553500, Pavir.1NG553700, Pavir.1NG554400, Pavir.1NG554500, Pavir.1NG554600, Pavir.1NG554900, Pavir.1NG555000, Pavir.1NG555500,
Pavir.1NG556000, Pavir.1NG556100, Pavir.1NG556600, Pavir.1NG556700, Pavir.1NG557600, Pavir.1NG558100, Pavir.1NG558200, Pavir.1NG558900, Pavir.1NG559100, Pavir.1NG559500, Pavir.1NG559800, Pavir.1NG559900, Pavir.1NG560200, Pavir.1NG560300, Pavir.1NG560600, Pavir.1NG560700, Pavir.1NG561000, Pavir.1NG561300, Pavir.1NG561400, Pavir.1NG561600, Pavir.1NG562700, Pavir.1NG562900, Pavir.1NG563000, Pavir.1NG565300, Pavir.1NG565400,
Pavir.2KG000900, Pavir.2KG001000, Pavir.2KG002400, Pavir.2KG002500, Pavir.2KG002600, Pavir.2KG003000, Pavir.2KG003300, Pavir.2KG003400, Pavir.2KG003600, Pavir.2KG004400, Pavir.2KG005100, Pavir.2KG005500, Pavir.2KG005600, Pavir.2KG005700, Pavir.2KG006000, Pavir.2KG006300, Pavir.2KG006400, Pavir.2KG006700, Pavir.2KG008300, Pavir.2KG008600, Pavir.2KG009700, Pavir.2KG010300, Pavir.2KG010700, Pavir.2KG010800, Pavir.2KG011300,
Pavir.2KG011700, Pavir.2KG011900, Pavir.2KG012300, Pavir.2KG012700, Pavir.2KG012900, Pavir.2KG013100, Pavir.2KG014000, Pavir.2KG015800, Pavir.2KG018100, Pavir.2KG019600, Pavir.2KG019900, Pavir.2KG020400, Pavir.2KG020800, Pavir.2KG020900, Pavir.2KG021400, Pavir.2KG023200, Pavir.2KG023400, Pavir.2KG023600, Pavir.2KG024200, Pavir.2KG024800, Pavir.2KG025200, Pavir.2KG025900, Pavir.2KG026100, Pavir.2KG026400, Pavir.2KG027500,
Pavir.2KG028000, Pavir.2KG028200, Pavir.2KG028700, Pavir.2KG029600, Pavir.2KG029800, Pavir.2KG031200, Pavir.2KG033200, Pavir.2KG034100, Pavir.2KG034400, Pavir.2KG035300, Pavir.2KG035900, Pavir.2KG037200, Pavir.2KG037400, Pavir.2KG037600, Pavir.2KG038000, Pavir.2KG038300, Pavir.2KG038500, Pavir.2KG039200, Pavir.2KG040100, Pavir.2KG040800, Pavir.2KG041000, Pavir.2KG041300, Pavir.2KG041800, Pavir.2KG042800, Pavir.2KG043000,
Pavir.2KG043100, Pavir.2KG043400, Pavir.2KG043800, Pavir.2KG044300, Pavir.2KG044400, Pavir.2KG045800, Pavir.2KG046100, Pavir.2KG046200, Pavir.2KG046300, Pavir.2KG046500, Pavir.2KG047100, Pavir.2KG047200, Pavir.2KG049000, Pavir.2KG050100, Pavir.2KG050400, Pavir.2KG051100, Pavir.2KG051500, Pavir.2KG051800, Pavir.2KG052300, Pavir.2KG053200, Pavir.2KG054100, Pavir.2KG054300, Pavir.2KG054400, Pavir.2KG055000, Pavir.2KG055100,
Pavir.2KG055500, Pavir.2KG056000, Pavir.2KG056200, Pavir.2KG056400, Pavir.2KG056900, Pavir.2KG057100, Pavir.2KG057900, Pavir.2KG058200, Pavir.2KG058700, Pavir.2KG059000, Pavir.2KG059600, Pavir.2KG059800, Pavir.2KG059900, Pavir.2KG060300, Pavir.2KG060700, Pavir.2KG061200, Pavir.2KG061800, Pavir.2KG062400, Pavir.2KG062600, Pavir.2KG063300, Pavir.2KG063400, Pavir.2KG064000, Pavir.2KG064800, Pavir.2KG064900, Pavir.2KG065100,
Pavir.2KG065300, Pavir.2KG065600, Pavir.2KG066100, Pavir.2KG066400, Pavir.2KG067300, Pavir.2KG067700, Pavir.2KG068000, Pavir.2KG068400, Pavir.2KG068500, Pavir.2KG069100, Pavir.2KG069200, Pavir.2KG071000, Pavir.2KG071100, Pavir.2KG071300, Pavir.2KG071600, Pavir.2KG071700, Pavir.2KG071800, Pavir.2KG071900, Pavir.2KG072300, Pavir.2KG072400, Pavir.2KG073100, Pavir.2KG073600, Pavir.2KG073800, Pavir.2KG074300, Pavir.2KG074700,
Pavir.2KG074800, Pavir.2KG075800, Pavir.2KG076400, Pavir.2KG076500, Pavir.2KG076600, Pavir.2KG077200, Pavir.2KG077900, Pavir.2KG078700, Pavir.2KG079300, Pavir.2KG081800, Pavir.2KG082100, Pavir.2KG082500, Pavir.2KG082600, Pavir.2KG083700, Pavir.2KG083900, Pavir.2KG084000, Pavir.2KG084200, Pavir.2KG084300, Pavir.2KG085000, Pavir.2KG085500, Pavir.2KG085700, Pavir.2KG085800, Pavir.2KG085900, Pavir.2KG087200, Pavir.2KG087300,
Pavir.2KG087800, Pavir.2KG088500, Pavir.2KG089200, Pavir.2KG089300, Pavir.2KG090900, Pavir.2KG091500, Pavir.2KG092200, Pavir.2KG092700, Pavir.2KG093100, Pavir.2KG093400, Pavir.2KG094500, Pavir.2KG095500, Pavir.2KG096300, Pavir.2KG096900, Pavir.2KG097200, Pavir.2KG098400, Pavir.2KG098700, Pavir.2KG098900, Pavir.2KG100100, Pavir.2KG100900, Pavir.2KG101200, Pavir.2KG101300, Pavir.2KG101800, Pavir.2KG101900, Pavir.2KG102600,
Pavir.2KG103000, Pavir.2KG105500, Pavir.2KG105800, Pavir.2KG106800, Pavir.2KG107600, Pavir.2KG108000, Pavir.2KG108100, Pavir.2KG108200, Pavir.2KG108300, Pavir.2KG108800, Pavir.2KG108900, Pavir.2KG109200, Pavir.2KG109500, Pavir.2KG109800, Pavir.2KG109900, Pavir.2KG112100, Pavir.2KG113100, Pavir.2KG113300, Pavir.2KG114300, Pavir.2KG115000, Pavir.2KG116400, Pavir.2KG117800, Pavir.2KG117900, Pavir.2KG118300, Pavir.2KG118600,
Pavir.2KG118800, Pavir.2KG119300, Pavir.2KG119500, Pavir.2KG121200, Pavir.2KG121400, Pavir.2KG121500, Pavir.2KG122400, Pavir.2KG122500, Pavir.2KG123200, Pavir.2KG123300, Pavir.2KG123400, Pavir.2KG123600, Pavir.2KG123700, Pavir.2KG124000, Pavir.2KG124200, Pavir.2KG124500, Pavir.2KG124900, Pavir.2KG125600, Pavir.2KG125700, Pavir.2KG125800, Pavir.2KG126000, Pavir.2KG126200, Pavir.2KG126400, Pavir.2KG126500, Pavir.2KG127000,
Pavir.2KG127700, Pavir.2KG127800, Pavir.2KG128000, Pavir.2KG128900, Pavir.2KG132000, Pavir.2KG132400, Pavir.2KG133500, Pavir.2KG133700, Pavir.2KG133800, Pavir.2KG134000, Pavir.2KG134300, Pavir.2KG134600, Pavir.2KG134700, Pavir.2KG135100, Pavir.2KG135400, Pavir.2KG135500, Pavir.2KG135700, Pavir.2KG136000, Pavir.2KG136300, Pavir.2KG136400, Pavir.2KG136900, Pavir.2KG137000, Pavir.2KG138000, Pavir.2KG138300, Pavir.2KG138800,
Pavir.2KG138900, Pavir.2KG139200, Pavir.2KG139300, Pavir.2KG139700, Pavir.2KG139900, Pavir.2KG140200, Pavir.2KG140400, Pavir.2KG140600, Pavir.2KG140700, Pavir.2KG141000, Pavir.2KG141300, Pavir.2KG142100, Pavir.2KG142600, Pavir.2KG143200, Pavir.2KG144100, Pavir.2KG145000, Pavir.2KG145400, Pavir.2KG145700, Pavir.2KG146400, Pavir.2KG148400, Pavir.2KG150400, Pavir.2KG150700, Pavir.2KG151700, Pavir.2KG152700, Pavir.2KG152900,
Pavir.2KG153800, Pavir.2KG154000, Pavir.2KG154100, Pavir.2KG154800, Pavir.2KG155200, Pavir.2KG155400, Pavir.2KG156000, Pavir.2KG156400, Pavir.2KG156800, Pavir.2KG158700, Pavir.2KG159000, Pavir.2KG160000, Pavir.2KG160600, Pavir.2KG161200, Pavir.2KG161500, Pavir.2KG162000, Pavir.2KG162300, Pavir.2KG162800, Pavir.2KG163500, Pavir.2KG163800, Pavir.2KG164200, Pavir.2KG164500, Pavir.2KG164700, Pavir.2KG165000, Pavir.2KG166500,
Pavir.2KG167600, Pavir.2KG169600, Pavir.2KG169800, Pavir.2KG170200, Pavir.2KG171800, Pavir.2KG171900, Pavir.2KG172400, Pavir.2KG172900, Pavir.2KG173700, Pavir.2KG174300, Pavir.2KG174900, Pavir.2KG176100, Pavir.2KG176900, Pavir.2KG179400, Pavir.2KG179800, Pavir.2KG180100, Pavir.2KG180200, Pavir.2KG180400, Pavir.2KG180500, Pavir.2KG180800, Pavir.2KG181100, Pavir.2KG181500, Pavir.2KG185200, Pavir.2KG185700, Pavir.2KG186000,
Pavir.2KG186700, Pavir.2KG188000, Pavir.2KG189700, Pavir.2KG189800, Pavir.2KG189900, Pavir.2KG190000, Pavir.2KG190100, Pavir.2KG190300, Pavir.2KG190500, Pavir.2KG191600, Pavir.2KG192300, Pavir.2KG192400, Pavir.2KG193000, Pavir.2KG193400, Pavir.2KG193700, Pavir.2KG194800, Pavir.2KG195400, Pavir.2KG195800, Pavir.2KG196000, Pavir.2KG196900, Pavir.2KG198600, Pavir.2KG199400, Pavir.2KG199500, Pavir.2KG199600, Pavir.2KG199700,
Pavir.2KG200100, Pavir.2KG200400, Pavir.2KG200500, Pavir.2KG201200, Pavir.2KG201600, Pavir.2KG202800, Pavir.2KG203400, Pavir.2KG204000, Pavir.2KG204700, Pavir.2KG204900, Pavir.2KG205100, Pavir.2KG205700, Pavir.2KG206500, Pavir.2KG206600, Pavir.2KG207400, Pavir.2KG207700, Pavir.2KG207900, Pavir.2KG208700, Pavir.2KG209900, Pavir.2KG210800, Pavir.2KG211900, Pavir.2KG214500, Pavir.2KG215200, Pavir.2KG215600, Pavir.2KG216000,
Pavir.2KG216900, Pavir.2KG217100, Pavir.2KG219400, Pavir.2KG219900, Pavir.2KG220000, Pavir.2KG220500, Pavir.2KG222400, Pavir.2KG222500, Pavir.2KG223800, Pavir.2KG225000, Pavir.2KG226200, Pavir.2KG227600, Pavir.2KG228000, Pavir.2KG228200, Pavir.2KG228700, Pavir.2KG228900, Pavir.2KG229000, Pavir.2KG229400, Pavir.2KG229800, Pavir.2KG230200, Pavir.2KG230300, Pavir.2KG230400, Pavir.2KG231500, Pavir.2KG231800, Pavir.2KG232500,
Pavir.2KG232600, Pavir.2KG233900, Pavir.2KG234500, Pavir.2KG234600, Pavir.2KG234700, Pavir.2KG234800, Pavir.2KG235500, Pavir.2KG237300, Pavir.2KG237700, Pavir.2KG239100, Pavir.2KG239200, Pavir.2KG239600, Pavir.2KG240600, Pavir.2KG241200, Pavir.2KG243100, Pavir.2KG243400, Pavir.2KG244000, Pavir.2KG245000, Pavir.2KG245100, Pavir.2KG245900, Pavir.2KG246100, Pavir.2KG246200, Pavir.2KG246500, Pavir.2KG247600, Pavir.2KG248700,
Pavir.2KG248800, Pavir.2KG248900, Pavir.2KG249300, Pavir.2KG250100, Pavir.2KG250800, Pavir.2KG251400, Pavir.2KG251500, Pavir.2KG251700, Pavir.2KG254400, Pavir.2KG255600, Pavir.2KG256400, Pavir.2KG256700, Pavir.2KG256800, Pavir.2KG257700, Pavir.2KG258600, Pavir.2KG258800, Pavir.2KG260100, Pavir.2KG260200, Pavir.2KG260800, Pavir.2KG260900, Pavir.2KG261100, Pavir.2KG262500, Pavir.2KG263200, Pavir.2KG263300, Pavir.2KG263400,
Pavir.2KG264600, Pavir.2KG265900, Pavir.2KG267600, Pavir.2KG267900, Pavir.2KG268700, Pavir.2KG268900, Pavir.2KG269400, Pavir.2KG269700, Pavir.2KG270300, Pavir.2KG270500, Pavir.2KG271000, Pavir.2KG272300, Pavir.2KG272700, Pavir.2KG273200, Pavir.2KG273400, Pavir.2KG274600, Pavir.2KG275300, Pavir.2KG276100, Pavir.2KG278200, Pavir.2KG278900, Pavir.2KG279000, Pavir.2KG279300, Pavir.2KG279700, Pavir.2KG279900, Pavir.2KG280300,
Pavir.2KG280800, Pavir.2KG281800, Pavir.2KG281900, Pavir.2KG282800, Pavir.2KG283500, Pavir.2KG284600, Pavir.2KG284700, Pavir.2KG286400, Pavir.2KG286600, Pavir.2KG286800, Pavir.2KG288000, Pavir.2KG288900, Pavir.2KG289000, Pavir.2KG289100, Pavir.2KG293000, Pavir.2KG293400, Pavir.2KG293500, Pavir.2KG293600, Pavir.2KG293900, Pavir.2KG294800, Pavir.2KG295600, Pavir.2KG295900, Pavir.2KG296600, Pavir.2KG296800, Pavir.2KG296900,
Pavir.2KG297000, Pavir.2KG297900, Pavir.2KG298100, Pavir.2KG298800, Pavir.2KG298900, Pavir.2KG299100, Pavir.2KG300100, Pavir.2KG300500, Pavir.2KG300600, Pavir.2KG301600, Pavir.2KG302100, Pavir.2KG302900, Pavir.2KG303000, Pavir.2KG303700, Pavir.2KG303900, Pavir.2KG304000, Pavir.2KG304400, Pavir.2KG304800, Pavir.2KG304900, Pavir.2KG305300, Pavir.2KG305600, Pavir.2KG306000, Pavir.2KG306300, Pavir.2KG306400, Pavir.2KG307600,
Pavir.2KG307700, Pavir.2KG308800, Pavir.2KG309500, Pavir.2KG310300, Pavir.2KG310400, Pavir.2KG310500, Pavir.2KG311500, Pavir.2KG311600, Pavir.2KG312000, Pavir.2KG312300, Pavir.2KG313700, Pavir.2KG314200, Pavir.2KG315800, Pavir.2KG315900, Pavir.2KG316100, Pavir.2KG316400, Pavir.2KG316500, Pavir.2KG317000, Pavir.2KG317800, Pavir.2KG318700, Pavir.2KG319200, Pavir.2KG319400, Pavir.2KG319800, Pavir.2KG321500, Pavir.2KG322800,
Pavir.2KG324900, Pavir.2KG325100, Pavir.2KG325700, Pavir.2KG327300, Pavir.2KG327500, Pavir.2KG327800, Pavir.2KG329400, Pavir.2KG330500, Pavir.2KG330900, Pavir.2KG331800, Pavir.2KG332100, Pavir.2KG333500, Pavir.2KG333600, Pavir.2KG335000, Pavir.2KG335400, Pavir.2KG336400, Pavir.2KG336500, Pavir.2KG336800, Pavir.2KG337500, Pavir.2KG337700, Pavir.2KG337800, Pavir.2KG338000, Pavir.2KG341800, Pavir.2KG342000, Pavir.2KG345200,
Pavir.2KG345800, Pavir.2KG346700, Pavir.2KG347100, Pavir.2KG348100, Pavir.2KG348400, Pavir.2KG348700, Pavir.2KG349000, Pavir.2KG349100, Pavir.2KG349500, Pavir.2KG350300, Pavir.2KG350700, Pavir.2KG351100, Pavir.2KG351200, Pavir.2KG351800, Pavir.2KG352200, Pavir.2KG354200, Pavir.2KG355500, Pavir.2KG356400, Pavir.2KG356600, Pavir.2KG356900, Pavir.2KG357000, Pavir.2KG357100, Pavir.2KG357800, Pavir.2KG358800, Pavir.2KG359100,
Pavir.2KG359600, Pavir.2KG359700, Pavir.2KG360000, Pavir.2KG360600, Pavir.2KG360700, Pavir.2KG361600, Pavir.2KG361700, Pavir.2KG362400, Pavir.2KG362900, Pavir.2KG363800, Pavir.2KG364500, Pavir.2KG364600, Pavir.2KG364700, Pavir.2KG364900, Pavir.2KG365100, Pavir.2KG365300, Pavir.2KG365400, Pavir.2KG365900, Pavir.2KG366000, Pavir.2KG366700, Pavir.2KG367500, Pavir.2KG368900, Pavir.2KG369200, Pavir.2KG369600, Pavir.2KG369700,
Pavir.2KG370100, Pavir.2KG370400, Pavir.2KG371600, Pavir.2KG373700, Pavir.2KG374000, Pavir.2KG375100, Pavir.2KG376600, Pavir.2KG376800, Pavir.2KG377400, Pavir.2KG379000, Pavir.2KG379500, Pavir.2KG379600, Pavir.2KG380700, Pavir.2KG380800, Pavir.2KG380900, Pavir.2KG381800, Pavir.2KG382700, Pavir.2KG383100, Pavir.2KG383300, Pavir.2KG383400, Pavir.2KG384500, Pavir.2KG384600, Pavir.2KG384900, Pavir.2KG385100, Pavir.2KG385700,
Pavir.2KG386300, Pavir.2KG386500, Pavir.2KG386600, Pavir.2KG387100, Pavir.2KG388100, Pavir.2KG388900, Pavir.2KG389500, Pavir.2KG390900, Pavir.2KG391600, Pavir.2KG391800, Pavir.2KG392000, Pavir.2KG392400, Pavir.2KG392900, Pavir.2KG393700, Pavir.2KG394900, Pavir.2KG395100, Pavir.2KG395800, Pavir.2KG396400, Pavir.2KG397300, Pavir.2KG397400, Pavir.2KG397900, Pavir.2KG399600, Pavir.2KG399700, Pavir.2KG400400, Pavir.2KG400900,
Pavir.2KG401400, Pavir.2KG402500, Pavir.2KG402600, Pavir.2KG402700, Pavir.2KG402800, Pavir.2KG403400, Pavir.2KG403700, Pavir.2KG404000, Pavir.2KG404200, Pavir.2KG404700, Pavir.2KG404900, Pavir.2KG405300, Pavir.2KG406500, Pavir.2KG406800, Pavir.2KG407400, Pavir.2KG408000, Pavir.2KG408300, Pavir.2KG408500, Pavir.2KG408600, Pavir.2KG408700, Pavir.2KG409000, Pavir.2KG410200, Pavir.2KG410900, Pavir.2KG411600, Pavir.2KG411800,
Pavir.2KG412100, Pavir.2KG413400, Pavir.2KG415200, Pavir.2KG416300, Pavir.2KG416600, Pavir.2KG416700, Pavir.2KG417000, Pavir.2KG417300, Pavir.2KG417400, Pavir.2KG418500, Pavir.2KG418600, Pavir.2KG419200, Pavir.2KG420100, Pavir.2KG420300, Pavir.2KG420900, Pavir.2KG421100, Pavir.2KG421400, Pavir.2KG421500, Pavir.2KG421800, Pavir.2KG422300, Pavir.2KG422900, Pavir.2KG423000, Pavir.2KG423300, Pavir.2KG423500, Pavir.2KG424800,
Pavir.2KG426100, Pavir.2KG427100, Pavir.2KG428800, Pavir.2KG429300, Pavir.2KG429400, Pavir.2KG430300, Pavir.2KG431700, Pavir.2KG431900, Pavir.2KG432300, Pavir.2KG432600, Pavir.2KG433000, Pavir.2KG433200, Pavir.2KG433300, Pavir.2KG433700, Pavir.2KG433800, Pavir.2KG434100, Pavir.2KG436200, Pavir.2KG436900, Pavir.2KG437000, Pavir.2KG437100, Pavir.2KG437300, Pavir.2KG437400, Pavir.2KG438400, Pavir.2KG438800, Pavir.2KG441800,
Pavir.2KG441900, Pavir.2KG442000, Pavir.2KG442500, Pavir.2KG443000, Pavir.2KG443400, Pavir.2KG444100, Pavir.2KG444900, Pavir.2KG445100, Pavir.2KG445200, Pavir.2KG445300, Pavir.2KG445400, Pavir.2KG445700, Pavir.2KG448200, Pavir.2KG448300, Pavir.2KG448500, Pavir.2KG448800, Pavir.2KG450300, Pavir.2KG450900, Pavir.2KG451100, Pavir.2KG451800, Pavir.2KG452900, Pavir.2KG453000, Pavir.2KG453400, Pavir.2KG453500, Pavir.2KG453900,
Pavir.2KG454500, Pavir.2KG454600, Pavir.2KG454800, Pavir.2KG455400, Pavir.2KG455700, Pavir.2KG456300, Pavir.2KG456500, Pavir.2KG457600, Pavir.2KG459800, Pavir.2KG460500, Pavir.2KG460600, Pavir.2KG461300, Pavir.2KG461600, Pavir.2KG462400, Pavir.2KG462700, Pavir.2KG463400, Pavir.2KG464000, Pavir.2KG464200, Pavir.2KG464400, Pavir.2KG464900, Pavir.2KG465600, Pavir.2KG466800, Pavir.2KG467400, Pavir.2KG469100, Pavir.2KG469200,
Pavir.2KG469500, Pavir.2KG471600, Pavir.2KG471800, Pavir.2KG472200, Pavir.2KG472300, Pavir.2KG472400, Pavir.2KG472700, Pavir.2KG473200, Pavir.2KG475000, Pavir.2KG475300, Pavir.2KG476100, Pavir.2KG476300, Pavir.2KG476600, Pavir.2KG476800, Pavir.2KG477100, Pavir.2KG478200, Pavir.2KG478300, Pavir.2KG478400, Pavir.2KG479300, Pavir.2KG479400, Pavir.2KG479500, Pavir.2KG480000, Pavir.2KG480900, Pavir.2KG481300, Pavir.2KG482200,
Pavir.2KG483000, Pavir.2KG483100, Pavir.2KG483500, Pavir.2KG483600, Pavir.2KG483800, Pavir.2KG485200, Pavir.2KG485500, Pavir.2KG485700, Pavir.2KG486200, Pavir.2KG486400, Pavir.2KG486800, Pavir.2KG486900, Pavir.2KG488200, Pavir.2KG488300, Pavir.2KG488400, Pavir.2KG488700, Pavir.2KG489000, Pavir.2KG489100, Pavir.2KG489500, Pavir.2KG491100, Pavir.2KG491300, Pavir.2KG491400, Pavir.2KG491700, Pavir.2KG492600, Pavir.2KG494000,
Pavir.2KG494400, Pavir.2KG495000, Pavir.2KG495400, Pavir.2KG495700, Pavir.2KG496000, Pavir.2KG496300, Pavir.2KG497100, Pavir.2KG497500, Pavir.2KG497600, Pavir.2KG497800, Pavir.2KG498700, Pavir.2KG498800, Pavir.2KG499100, Pavir.2KG500300, Pavir.2KG500400, Pavir.2KG500700, Pavir.2KG501000, Pavir.2KG501600, Pavir.2KG501700, Pavir.2KG501900, Pavir.2KG502100, Pavir.2KG502200, Pavir.2KG503800, Pavir.2KG504000, Pavir.2KG504200,
Pavir.2KG504300, Pavir.2KG504900, Pavir.2KG505300, Pavir.2KG505700, Pavir.2KG506500, Pavir.2KG506700, Pavir.2KG507000, Pavir.2KG507100, Pavir.2KG507600, Pavir.2KG507700, Pavir.2KG508300, Pavir.2KG508900, Pavir.2KG509600, Pavir.2KG509800, Pavir.2KG510900, Pavir.2KG511000, Pavir.2KG511500, Pavir.2KG511600, Pavir.2KG512000, Pavir.2KG513600, Pavir.2KG513800, Pavir.2KG514100, Pavir.2KG515000, Pavir.2KG515400, Pavir.2KG515700,
Pavir.2KG515900, Pavir.2KG516000, Pavir.2KG516200, Pavir.2KG516700, Pavir.2KG517300, Pavir.2KG517400, Pavir.2KG518300, Pavir.2KG518700, Pavir.2KG519100, Pavir.2KG522700, Pavir.2KG523100, Pavir.2KG523700, Pavir.2KG523800, Pavir.2KG523900, Pavir.2KG524100, Pavir.2KG524800, Pavir.2KG524900, Pavir.2KG525000, Pavir.2KG526100, Pavir.2KG527200, Pavir.2KG530200, Pavir.2KG530500, Pavir.2KG530600, Pavir.2KG531300, Pavir.2KG532100,
Pavir.2KG532300, Pavir.2KG533000, Pavir.2KG534600, Pavir.2KG534700, Pavir.2KG534800, Pavir.2KG535600, Pavir.2KG536100, Pavir.2KG537200, Pavir.2KG538300, Pavir.2KG538900, Pavir.2KG539000, Pavir.2KG539800, Pavir.2KG541300, Pavir.2KG541700, Pavir.2KG542800, Pavir.2KG543400, Pavir.2KG543600, Pavir.2KG543700, Pavir.2KG544000, Pavir.2KG544300, Pavir.2KG544400, Pavir.2KG545100, Pavir.2KG546300, Pavir.2KG546800, Pavir.2KG547500,
Pavir.2KG549100, Pavir.2KG549200, Pavir.2KG549300, Pavir.2KG549400, Pavir.2KG551500, Pavir.2KG552100, Pavir.2KG552200, Pavir.2KG552600, Pavir.2KG552700, Pavir.2KG553100, Pavir.2KG553400, Pavir.2KG554000, Pavir.2KG554300, Pavir.2KG554600, Pavir.2KG555100, Pavir.2KG555200, Pavir.2KG555400, Pavir.2KG555600, Pavir.2KG557100, Pavir.2KG557800, Pavir.2KG558100, Pavir.2KG558300, Pavir.2KG559000, Pavir.2KG559100, Pavir.2KG559200,
Pavir.2KG559300, Pavir.2KG559600, Pavir.2KG559800, Pavir.2KG560100, Pavir.2KG560200, Pavir.2KG561400, Pavir.2KG561700, Pavir.2KG563000, Pavir.2KG563100, Pavir.2KG563300, Pavir.2KG564400, Pavir.2KG566000, Pavir.2KG566100, Pavir.2KG566400, Pavir.2KG567900, Pavir.2KG568300, Pavir.2KG568600, Pavir.2KG568800, Pavir.2KG569100, Pavir.2KG570100, Pavir.2KG570200, Pavir.2KG570700, Pavir.2KG571700, Pavir.2KG572200, Pavir.2KG572500

Regulon: Pavir.1KG407200 targets
